Lipid metabolism > phytosterol biosynthesis > phytosterol C4-demethylation complex
Erigeron canadensis, MapMan bin assignment (PLAZA 5.0)

Identifier: 5.5.2
Parent bin: Lipid metabolism > phytosterol biosynthesis
Child terms with annotated genes: Lipid metabolism > phytosterol biosynthesis > phytosterol C4-demethylation complex > methylsterol monooxygenase component SMO1 (2); Lipid metabolism > phytosterol biosynthesis > phytosterol C4-demethylation complex > methylsterol monooxygenase component SMO2 (2); Lipid metabolism > phytosterol biosynthesis > phytosterol C4-demethylation complex > 3-beta hydroxysteroid dehydrogenase component CSD (4); Lipid metabolism > phytosterol biosynthesis > phytosterol C4-demethylation complex > sterone ketoreductase component SKR (3); Lipid metabolism > phytosterol biosynthesis > phytosterol C4-demethylation complex > scaffold protein component ERG28 (1)

Lipid metabolism > phytosterol biosynthesis > phytosterol C4-demethylation complex > methylsterol monooxygenase component SMO1 (2):
- ECA246G3440
- ECA233G2930

Lipid metabolism > phytosterol biosynthesis > phytosterol C4-demethylation complex > methylsterol monooxygenase component SMO2 (2):
ECA248G1979 ECA247G0826

Lipid metabolism > phytosterol biosynthesis > phytosterol C4-demethylation complex > 3-beta hydroxysteroid dehydrogenase component CSD (4):
ECA240G0861, ECA232G0089, ECA247G2946, ECA238G4006

Lipid metabolism > phytosterol biosynthesis > phytosterol C4-demethylation complex > sterone ketoreductase component SKR (3):
- ECA233G5659
- ECA233G6063
- ECA233G2301

Lipid metabolism > phytosterol biosynthesis > phytosterol C4-demethylation complex > scaffold protein component ERG28 (1):
ECA234G4602
